Organism: Aspergillus aculeatus ATCC 16872. Proteins placed by automatic annotation (unreviewed entries).

Other members. Genes: ASPACDRAFT_81224 (A0A1L9WK64), ASPACDRAFT_73976 (A0A1L9X7P7)

Pathway: protein neddylation (protein modification) in Aspergillus aculeatus ATCC 16872.
